MapMan bin: protein > synthesis > ribosomal protein > unknown > large subunit > L39
Species: Eucalyptus grandis
Database: MapMan bin assignment (MapMan 3, Phytozome 201)
Identifier: 29.2.1.99.2.39
Parent bin: protein > synthesis > ribosomal protein > unknown > large subunit

Genes assigned to this bin (7):
LOC104433384, LOC104415736, LOC104416583, EUGRSUZ_H04568, EUGRSUZ_E02080, EUGRSUZ_H02102, LOC104430189
